S-adenosyl-L-methionine biosynthesis in Halosimplex rubrum

Class: Amino-acid biosynthesis. Proteins placed by automatic annotation (unreviewed entries).

Sub-pathway: S-adenosyl-L-methionine from L-methionine
Step 1 of 1: methionine adenosyltransferase (EC 2.5.1.6). Genes: mat (HZS55_17495, A0A7D5PC34)
  L-methionine + ATP + H2O = S-adenosyl-L-methionine + phosphate + diphosphate [RHEA:21080]
